Purine synthesis in Aeromonas hydrophila AH10
Subsystem of AGORA2 Aeromonas hydrophila AH10, a genome-scale metabolic model of Aeromonas hydrophila AH10, version 2.01. It holds 13 reactions and 13 genes.

1. adenylsuccinate lyase, EC 4.3.2.2
   N6-(1,2-Dicarboxyethyl)-AMP ⇌ AMP + Fumarate  (cytosol)
   Genes: Aeromonas_hydrophila_AH10__.RAST.CDS.3201

2. adenylosuccinate lyase, EC 4.3.2.2
   (S)-2-[5-Amino-1-(5-phospho-D-ribosyl)imidazole-4-carboxamido]succinate ⇌ 5-Amino-1-(5-Phospho-D-ribosyl)imidazole-4-carboxamide + Fumarate  (cytosol)
   Genes: Aeromonas_hydrophila_AH10__.RAST.CDS.3201

3. Phosphoribosylaminoimidazolecarboxamide Formyltransferase, EC 2.1.2.3
   10-Formyltetrahydrofolate + 5-Amino-1-(5-Phospho-D-ribosyl)imidazole-4-carboxamide ⇌ 5-Formamido-1-(5-phospho-D-ribosyl)imidazole-4-carboxamide + 5,6,7,8-Tetrahydrofolate  (cytosol)
   Genes: Aeromonas_hydrophila_AH10__.RAST.CDS.3797 and Aeromonas_hydrophila_AH10__.RAST.CDS.3797

4. IMP Cyclohydrolase, EC 2.1.2.3, 3.5.4.10
   H2O + IMP ⇌ 5-Formamido-1-(5-phospho-D-ribosyl)imidazole-4-carboxamide  (cytosol)
   Genes: Aeromonas_hydrophila_AH10__.RAST.CDS.3797 and Aeromonas_hydrophila_AH10__.RAST.CDS.3797

5. Glutamine Phosphoribosyldiphosphate Amidotransferase, EC 2.4.2.14
   L-glutamine + H2O + 5-Phospho-alpha-D-ribose 1-diphosphate → L-glutamate + Diphosphate + 5-Phospho-beta-D-ribosylamine  (cytosol)
   Genes: Aeromonas_hydrophila_AH10__.RAST.CDS.2648

6. phosphoribosylglycinamide synthetase, EC 6.3.4.13
   ATP + Glycine + 5-Phospho-beta-D-ribosylamine → ADP + N1-(5-Phospho-D-ribosyl)glycinamide + H+ + phosphate  (cytosol)
   Genes: Aeromonas_hydrophila_AH10__.RAST.CDS.3798

7. phosphoribosylglycinamide formyltransferase, irreversible, EC 2.1.2.2
   10-Formyltetrahydrofolate + N1-(5-Phospho-D-ribosyl)glycinamide → N2-Formyl-N1-(5-phospho-D-ribosyl)glycinamide + H+ + 5,6,7,8-Tetrahydrofolate  (cytosol)
   Genes: Aeromonas_hydrophila_AH10__.RAST.CDS.1529

8. Phosphoribosylformylglycinamidine Synthase, EC 6.3.5.3
   ATP + N2-Formyl-N1-(5-phospho-D-ribosyl)glycinamide + L-glutamine + H2O → ADP + 2-(Formamido)-N1-(5-phospho-D-ribosyl)acetamidine + L-glutamate + H+ + phosphate  (cytosol)
   Genes: Aeromonas_hydrophila_AH10__.RAST.CDS.2828 and Aeromonas_hydrophila_AH10__.RAST.CDS.2828 and unknown gene

9. phosphoribosylaminoimidazole synthase, EC 6.3.3.1
   ATP + 2-(Formamido)-N1-(5-phospho-D-ribosyl)acetamidine → ADP + 5-amino-1-(5-phospho-D-ribosyl)imidazole + 2 H+ + phosphate  (cytosol)
   Genes: Aeromonas_hydrophila_AH10__.RAST.CDS.1530

10. Phosphoribosylaminoimidazole carboxylase, EC 4.1.1.21
   5-amino-1-(5-phospho-D-ribosyl)imidazole + ATP + Bicarbonate → 5-amino-1-(5-phospho-D-ribosyl)imidazole-4-carboxylate + ADP + H+ + phosphate  (cytosol)
   Genes: (Aeromonas_hydrophila_AH10__.RAST.CDS.4393 or Aeromonas_hydrophila_AH10__.RAST.CDS.108) and Aeromonas_hydrophila_AH10__.RAST.CDS.107

11. phosphoribosylaminoimidazolesuccinocarboxamide synthase, EC 6.3.2.6
   5-amino-1-(5-phospho-D-ribosyl)imidazole-4-carboxylate + L-aspartate + ATP → (S)-2-[5-Amino-1-(5-phospho-D-ribosyl)imidazole-4-carboxamido]succinate + ADP + H+ + phosphate  (cytosol)
   Genes: Aeromonas_hydrophila_AH10__.RAST.CDS.3737

12. GAR transformylase-T, EC 2.1.2.-
   ATP + Formate + N1-(5-Phospho-D-ribosyl)glycinamide → ADP + N2-Formyl-N1-(5-phospho-D-ribosyl)glycinamide + H+ + phosphate  (cytosol)
   Genes: Aeromonas_hydrophila_AH10__.RAST.CDS.2033

13. Insosine Kinase, EC 2.7.1.73
   ATP + Inosine → ADP + H+ + IMP  (cytosol)
   Genes: Aeromonas_hydrophila_AH10__.RAST.CDS.1907